Coenzyme A biosynthesis in Amycolatopsis pretoriensis

Class: Cofactor biosynthesis. Proteins placed by automatic annotation (unreviewed entries).

Sub-pathway: CoA from (R)-pantothenate
Step 1 of 5: pantothenate kinase (EC 2.7.1.33). Genes: coaX (SAMN05421837_104651, A0A1H5QVK0), coaA (SAMN05421837_105215, A0A1H5QWJ1)
  (R)-pantothenate + ATP = (R)-4'-phosphopantothenate + ADP + H(+) [RHEA:16373]
Step 3 of 5: phosphopantothenoylcysteine decarboxylase (EC 4.1.1.36); phosphopantothenate--cysteine ligase (CTP) (EC 6.3.2.5). Genes: coaBC (SAMN05421837_107678, A0A1H5R9C3)
  N-[(R)-4-phosphopantothenoyl]-L-cysteine + H(+) = (R)-4'-phosphopantetheine + CO2 [RHEA:16793]
  (R)-4'-phosphopantothenate + L-cysteine + CTP = N-[(R)-4-phosphopantothenoyl]-L-cysteine + CMP + diphosphate + H(+) [RHEA:19397]
Step 4 of 5: pantetheine-phosphate adenylyltransferase (EC 2.7.7.3). Genes: coaD (SAMN05421837_108345, A0A1H5RBI1)
  (R)-4'-phosphopantetheine + ATP + H(+) = 3'-dephospho-CoA + diphosphate [RHEA:19801]
Step 5 of 5: dephospho-CoA kinase (EC 2.7.1.24). Genes: coaE (SAMN05421837_1067, A0A1H5R1K4)
  3'-dephospho-CoA + ATP = ADP + CoA + H(+) [RHEA:18245]
